RNA biosynthesis > organelle machinery > RNA polymerase activities > plastid-encoded RNA polymerase (PEP) complex > regulatory co-factor components > component TAC7
Selaginella moellendorffii, MapMan bin assignment (PLAZA 5.0)

Identifier: 15.6.1.2.3.2
Parent bin: RNA biosynthesis > organelle machinery > RNA polymerase activities > plastid-encoded RNA polymerase (PEP) complex > regulatory co-factor components

Genes assigned to this bin (1):
- SMO367G1270
